Organism: Humulus lupulus
Source: PlantRegMap
Method: promoter scan with the factor's binding motif, no further support

Genes with the motif in their promoter (479):
HL.SW.v1.0.G004808 HL.SW.v1.0.G032611 HL.SW.v1.0.G020306 HL.SW.v1.0.G015149 HL.SW.v1.0.G019449 HL.SW.v1.0.G000433 HL.SW.v1.0.G041622 HL.SW.v1.0.G031419 HL.SW.v1.0.G021757 HL.SW.v1.0.G029355 HL.SW.v1.0.G043879 HL.SW.v1.0.G042991 HL.SW.v1.0.G038786 HL.SW.v1.0.G008146 HL.SW.v1.0.G035151 HL.SW.v1.0.G005153 HL.SW.v1.0.G027174 HL.SW.v1.0.G034245 HL.SW.v1.0.G036271 HL.SW.v1.0.G038223 HL.SW.v1.0.G034159 HL.SW.v1.0.G025068 HL.SW.v1.0.G023357 HL.SW.v1.0.G003407 HL.SW.v1.0.G010458
HL.SW.v1.0.G024507 HL.SW.v1.0.G022584 HL.SW.v1.0.G017506 HL.SW.v1.0.G040681 HL.SW.v1.0.G034675 HL.SW.v1.0.G005445 HL.SW.v1.0.G001392 HL.SW.v1.0.G005167 HL.SW.v1.0.G025879 HL.SW.v1.0.G024670 HL.SW.v1.0.G022715 HL.SW.v1.0.G013866 HL.SW.v1.0.G022195 HL.SW.v1.0.G036222 HL.SW.v1.0.G013074 HL.SW.v1.0.G034432 HL.SW.v1.0.G018207 HL.SW.v1.0.G005355 HL.SW.v1.0.G003763 HL.SW.v1.0.G043892 HL.SW.v1.0.G043582 HL.SW.v1.0.G032429 HL.SW.v1.0.G019571 HL.SW.v1.0.G023604 HL.SW.v1.0.G006337
HL.SW.v1.0.G038385 HL.SW.v1.0.G046384 HL.SW.v1.0.G019350 HL.SW.v1.0.G029686 HL.SW.v1.0.G038087 HL.SW.v1.0.G045792 HL.SW.v1.0.G015543 HL.SW.v1.0.G001740 HL.SW.v1.0.G001648 HL.SW.v1.0.G000887 HL.SW.v1.0.G040488 HL.SW.v1.0.G000749 HL.SW.v1.0.G018757 HL.SW.v1.0.G006968 HL.SW.v1.0.G026930 HL.SW.v1.0.G043641 HL.SW.v1.0.G019812 HL.SW.v1.0.G041988 HL.SW.v1.0.G005156 HL.SW.v1.0.G005095 HL.SW.v1.0.G038018 HL.SW.v1.0.G036742 HL.SW.v1.0.G028360 HL.SW.v1.0.G042133 HL.SW.v1.0.G020957
HL.SW.v1.0.G017834 HL.SW.v1.0.G010537 HL.SW.v1.0.G044686 HL.SW.v1.0.G025711 HL.SW.v1.0.G032163 HL.SW.v1.0.G032317 HL.SW.v1.0.G010730 HL.SW.v1.0.G007957 HL.SW.v1.0.G008509 HL.SW.v1.0.G018329 HL.SW.v1.0.G036863 HL.SW.v1.0.G001385 HL.SW.v1.0.G025555 HL.SW.v1.0.G001495 HL.SW.v1.0.G026582 HL.SW.v1.0.G042431 HL.SW.v1.0.G044162 HL.SW.v1.0.G024842 HL.SW.v1.0.G043537 HL.SW.v1.0.G031270 HL.SW.v1.0.G001219 HL.SW.v1.0.G000332 HL.SW.v1.0.G039962 HL.SW.v1.0.G022449 HL.SW.v1.0.G021561
HL.SW.v1.0.G041165 HL.SW.v1.0.G009350 HL.SW.v1.0.G009738 HL.SW.v1.0.G046337 HL.SW.v1.0.G037944 HL.SW.v1.0.G044383 HL.SW.v1.0.G034200 HL.SW.v1.0.G046574 HL.SW.v1.0.G025701 HL.SW.v1.0.G002985 HL.SW.v1.0.G027833 HL.SW.v1.0.G041925 HL.SW.v1.0.G013604 HL.SW.v1.0.G028724 HL.SW.v1.0.G001631 HL.SW.v1.0.G004890 HL.SW.v1.0.G003486 HL.SW.v1.0.G003402 HL.SW.v1.0.G000933 HL.SW.v1.0.G020947 HL.SW.v1.0.G031035 HL.SW.v1.0.G041413 HL.SW.v1.0.G035096 HL.SW.v1.0.G018490 HL.SW.v1.0.G022544
HL.SW.v1.0.G039841 HL.SW.v1.0.G000320 HL.SW.v1.0.G045821 HL.SW.v1.0.G026321 HL.SW.v1.0.G005412 HL.SW.v1.0.G027140 HL.SW.v1.0.G029588 HL.SW.v1.0.G043814 HL.SW.v1.0.G002857 HL.SW.v1.0.G009612 HL.SW.v1.0.G001762 HL.SW.v1.0.G040742 HL.SW.v1.0.G024739 HL.SW.v1.0.G022308 HL.SW.v1.0.G044460 HL.SW.v1.0.G041211 HL.SW.v1.0.G043674 HL.SW.v1.0.G041237 HL.SW.v1.0.G039986 HL.SW.v1.0.G022588 HL.SW.v1.0.G045765 HL.SW.v1.0.G007703 HL.SW.v1.0.G011094 HL.SW.v1.0.G021288 HL.SW.v1.0.G044010
HL.SW.v1.0.G032938 HL.SW.v1.0.G022023 HL.SW.v1.0.G046520 HL.SW.v1.0.G037085 HL.SW.v1.0.G033645 HL.SW.v1.0.G008282 HL.SW.v1.0.G037920 HL.SW.v1.0.G041231 HL.SW.v1.0.G017632 HL.SW.v1.0.G036531 HL.SW.v1.0.G041880 HL.SW.v1.0.G044229 HL.SW.v1.0.G030314 HL.SW.v1.0.G010179 HL.SW.v1.0.G023912 HL.SW.v1.0.G022388 HL.SW.v1.0.G024574 HL.SW.v1.0.G046418 HL.SW.v1.0.G036004 HL.SW.v1.0.G000733 HL.SW.v1.0.G011469 HL.SW.v1.0.G001913 HL.SW.v1.0.G037274 HL.SW.v1.0.G016350 HL.SW.v1.0.G024516
HL.SW.v1.0.G004914 HL.SW.v1.0.G027643 HL.SW.v1.0.G001205 HL.SW.v1.0.G030381 HL.SW.v1.0.G027369 HL.SW.v1.0.G037235 HL.SW.v1.0.G042533 HL.SW.v1.0.G029156 HL.SW.v1.0.G008834 HL.SW.v1.0.G008329 HL.SW.v1.0.G033901 HL.SW.v1.0.G033039 HL.SW.v1.0.G001847 HL.SW.v1.0.G018756 HL.SW.v1.0.G014949 HL.SW.v1.0.G029842 HL.SW.v1.0.G033843 HL.SW.v1.0.G034023 HL.SW.v1.0.G045023 HL.SW.v1.0.G005324 HL.SW.v1.0.G045914 HL.SW.v1.0.G045875 HL.SW.v1.0.G039178 HL.SW.v1.0.G028545 HL.SW.v1.0.G032474
HL.SW.v1.0.G006625 HL.SW.v1.0.G031973 HL.SW.v1.0.G045376 HL.SW.v1.0.G036491 HL.SW.v1.0.G008901 HL.SW.v1.0.G010740 HL.SW.v1.0.G039268 HL.SW.v1.0.G014344 HL.SW.v1.0.G004855 HL.SW.v1.0.G033386 HL.SW.v1.0.G000297 HL.SW.v1.0.G012676 HL.SW.v1.0.G012332 HL.SW.v1.0.G040140 HL.SW.v1.0.G041170 HL.SW.v1.0.G043449 HL.SW.v1.0.G034536 HL.SW.v1.0.G006419 HL.SW.v1.0.G012502 HL.SW.v1.0.G039519 HL.SW.v1.0.G039633 HL.SW.v1.0.G020491 HL.SW.v1.0.G010614 HL.SW.v1.0.G042649 HL.SW.v1.0.G039212
HL.SW.v1.0.G010006 HL.SW.v1.0.G009267 HL.SW.v1.0.G030085 HL.SW.v1.0.G016540 HL.SW.v1.0.G001042 HL.SW.v1.0.G044901 HL.SW.v1.0.G031444 HL.SW.v1.0.G015590 HL.SW.v1.0.G024804 HL.SW.v1.0.G017428 HL.SW.v1.0.G025615 HL.SW.v1.0.G015503 HL.SW.v1.0.G026326 HL.SW.v1.0.G025322 HL.SW.v1.0.G033823 HL.SW.v1.0.G004558 HL.SW.v1.0.G043448 HL.SW.v1.0.G012617 HL.SW.v1.0.G005107 HL.SW.v1.0.G045253 HL.SW.v1.0.G006732 HL.SW.v1.0.G012602 HL.SW.v1.0.G011180 HL.SW.v1.0.G026937 HL.SW.v1.0.G004790
HL.SW.v1.0.G019140 HL.SW.v1.0.G037482 HL.SW.v1.0.G011442 HL.SW.v1.0.G015460 HL.SW.v1.0.G015901 HL.SW.v1.0.G025271 HL.SW.v1.0.G044693 HL.SW.v1.0.G036564 HL.SW.v1.0.G025834 HL.SW.v1.0.G039427 HL.SW.v1.0.G000499 HL.SW.v1.0.G027159 HL.SW.v1.0.G044959 HL.SW.v1.0.G039977 HL.SW.v1.0.G003073 HL.SW.v1.0.G002763 HL.SW.v1.0.G021417 HL.SW.v1.0.G017293 HL.SW.v1.0.G041559 HL.SW.v1.0.G010727 HL.SW.v1.0.G011857 HL.SW.v1.0.G042659 HL.SW.v1.0.G013137 HL.SW.v1.0.G008044 HL.SW.v1.0.G018370
HL.SW.v1.0.G035750 HL.SW.v1.0.G016784 HL.SW.v1.0.G024681 HL.SW.v1.0.G016266 HL.SW.v1.0.G014295 HL.SW.v1.0.G014422 HL.SW.v1.0.G001237 HL.SW.v1.0.G007035 HL.SW.v1.0.G000370 HL.SW.v1.0.G010015 HL.SW.v1.0.G046222 HL.SW.v1.0.G027004 HL.SW.v1.0.G003379 HL.SW.v1.0.G023182 HL.SW.v1.0.G042224 HL.SW.v1.0.G025832 HL.SW.v1.0.G026130 HL.SW.v1.0.G002128 HL.SW.v1.0.G025120 HL.SW.v1.0.G020231 HL.SW.v1.0.G010201 HL.SW.v1.0.G014599 HL.SW.v1.0.G013157 HL.SW.v1.0.G030470 HL.SW.v1.0.G010991
HL.SW.v1.0.G027209 HL.SW.v1.0.G025352 HL.SW.v1.0.G017462 HL.SW.v1.0.G042838 HL.SW.v1.0.G036740 HL.SW.v1.0.G036730 HL.SW.v1.0.G044050 HL.SW.v1.0.G018932 HL.SW.v1.0.G035764 HL.SW.v1.0.G027741 HL.SW.v1.0.G009347 HL.SW.v1.0.G029960 HL.SW.v1.0.G023782 HL.SW.v1.0.G022971 HL.SW.v1.0.G037786 HL.SW.v1.0.G013388 HL.SW.v1.0.G032784 HL.SW.v1.0.G035499 HL.SW.v1.0.G038508 HL.SW.v1.0.G022503 HL.SW.v1.0.G022285 HL.SW.v1.0.G021408 HL.SW.v1.0.G039235 HL.SW.v1.0.G036432 HL.SW.v1.0.G030379
HL.SW.v1.0.G028583 HL.SW.v1.0.G038915 HL.SW.v1.0.G001026 HL.SW.v1.0.G044044 HL.SW.v1.0.G040953 HL.SW.v1.0.G001737 HL.SW.v1.0.G027028 HL.SW.v1.0.G002484 HL.SW.v1.0.G006390 HL.SW.v1.0.G014806 HL.SW.v1.0.G017918 HL.SW.v1.0.G036139 HL.SW.v1.0.G030382 HL.SW.v1.0.G012255 HL.SW.v1.0.G007011 HL.SW.v1.0.G009776 HL.SW.v1.0.G008835 HL.SW.v1.0.G004142 HL.SW.v1.0.G032984 HL.SW.v1.0.G033279 HL.SW.v1.0.G025633 HL.SW.v1.0.G010996 HL.SW.v1.0.G038418 HL.SW.v1.0.G022448 HL.SW.v1.0.G042130
HL.SW.v1.0.G037705 HL.SW.v1.0.G008908 HL.SW.v1.0.G026910 HL.SW.v1.0.G011354 HL.SW.v1.0.G040064 HL.SW.v1.0.G046716 HL.SW.v1.0.G029019 HL.SW.v1.0.G031779 HL.SW.v1.0.G005398 HL.SW.v1.0.G037530 HL.SW.v1.0.G044009 HL.SW.v1.0.G039682 HL.SW.v1.0.G010804 HL.SW.v1.0.G004281 HL.SW.v1.0.G045575 HL.SW.v1.0.G027483 HL.SW.v1.0.G042792 HL.SW.v1.0.G025007 HL.SW.v1.0.G027157 HL.SW.v1.0.G042708 HL.SW.v1.0.G019508 HL.SW.v1.0.G041050 HL.SW.v1.0.G013630 HL.SW.v1.0.G002437 HL.SW.v1.0.G029757
HL.SW.v1.0.G034285 HL.SW.v1.0.G007046 HL.SW.v1.0.G001347 HL.SW.v1.0.G014333 HL.SW.v1.0.G027034 HL.SW.v1.0.G027192 HL.SW.v1.0.G039630 HL.SW.v1.0.G019035 HL.SW.v1.0.G039039 HL.SW.v1.0.G023440 HL.SW.v1.0.G014009 HL.SW.v1.0.G035928 HL.SW.v1.0.G034544 HL.SW.v1.0.G021379 HL.SW.v1.0.G012979 HL.SW.v1.0.G015304 HL.SW.v1.0.G030973 HL.SW.v1.0.G044115 HL.SW.v1.0.G040743 HL.SW.v1.0.G030421 HL.SW.v1.0.G003533 HL.SW.v1.0.G033243 HL.SW.v1.0.G022366 HL.SW.v1.0.G015523 HL.SW.v1.0.G026881
HL.SW.v1.0.G010729 HL.SW.v1.0.G000864 HL.SW.v1.0.G045694 HL.SW.v1.0.G025219 HL.SW.v1.0.G044724 HL.SW.v1.0.G033659 HL.SW.v1.0.G019288 HL.SW.v1.0.G036223 HL.SW.v1.0.G043277 HL.SW.v1.0.G000191 HL.SW.v1.0.G038526 HL.SW.v1.0.G010091 HL.SW.v1.0.G038286 HL.SW.v1.0.G043711 HL.SW.v1.0.G010200 HL.SW.v1.0.G026086 HL.SW.v1.0.G006415 HL.SW.v1.0.G004056 HL.SW.v1.0.G007632 HL.SW.v1.0.G026360 HL.SW.v1.0.G022183 HL.SW.v1.0.G002882 HL.SW.v1.0.G016026 HL.SW.v1.0.G025013 HL.SW.v1.0.G041799
HL.SW.v1.0.G031496 HL.SW.v1.0.G033639 HL.SW.v1.0.G028496 HL.SW.v1.0.G002298 HL.SW.v1.0.G029021 HL.SW.v1.0.G023860 HL.SW.v1.0.G029496 HL.SW.v1.0.G024312 HL.SW.v1.0.G018875 HL.SW.v1.0.G004941 HL.SW.v1.0.G029620 HL.SW.v1.0.G029933 HL.SW.v1.0.G029314 HL.SW.v1.0.G014619 HL.SW.v1.0.G007447 HL.SW.v1.0.G045806 HL.SW.v1.0.G046658 HL.SW.v1.0.G002509 HL.SW.v1.0.G004054 HL.SW.v1.0.G040870 HL.SW.v1.0.G024178 HL.SW.v1.0.G005129 HL.SW.v1.0.G001643 HL.SW.v1.0.G012948 HL.SW.v1.0.G019618
HL.SW.v1.0.G029155 HL.SW.v1.0.G010094 HL.SW.v1.0.G035068 HL.SW.v1.0.G034352 HL.SW.v1.0.G003981 HL.SW.v1.0.G022473 HL.SW.v1.0.G039580 HL.SW.v1.0.G019285 HL.SW.v1.0.G003754 HL.SW.v1.0.G046585 HL.SW.v1.0.G010178 HL.SW.v1.0.G039215 HL.SW.v1.0.G024095 HL.SW.v1.0.G020157 HL.SW.v1.0.G001289 HL.SW.v1.0.G034631 HL.SW.v1.0.G003608 HL.SW.v1.0.G021634 HL.SW.v1.0.G033953 HL.SW.v1.0.G038378 HL.SW.v1.0.G042773 HL.SW.v1.0.G010739 HL.SW.v1.0.G017500 HL.SW.v1.0.G019613 HL.SW.v1.0.G036832
HL.SW.v1.0.G009075 HL.SW.v1.0.G038231 HL.SW.v1.0.G039662 HL.SW.v1.0.G003741

Regulon: HL.SW.v1.0.G003647 targets
